Organism: Helicobacter pylori 26695. Proteins placed by automatic annotation (unreviewed entries).

Sub-pathway: formate from 10-formyl-5,6,7,8-tetrahydrofolate
Step 1 of 1: formyltetrahydrofolate deformylase (EC 3.5.1.10). Genes: purU (HP_1434, O25975)
  (6R)-10-formyltetrahydrofolate + H2O = (6S)-5,6,7,8-tetrahydrofolate + formate + H(+) [RHEA:19833]

Pathway: IMP biosynthesis via de novo pathway (purine metabolism) in Helicobacter pylori 26695.
